Path2Models BMID000000142770: Zeatin biosynthesis
Organism: Francisella cf. novicida (strain Fx1)
1 reaction and 1 gene.
The model assigns no subsystems; reactions are grouped by the KEGG pathway of their KEGG reaction, so a group may be only a fragment of its pathway. Arrows are two-way because the pipeline did not curate directions.

1. delta2-isopentenyl-diphosphate:tRNA isopentenyltransferase (MNXR59223_i), EC 2.5.1.75, 2.5.1.8
   Dimethylallyl diphosphate + polynucleotide ⇌ diphosphate(3-) + tRNA containing 6-isopentenyladenosine  (intracellular)
   Genes: FNFX1_1094
   KEGG R01122